Protein homeostasis > protein quality control > ER Quality Control (ERQC) machinery > BiP chaperone system
Aegilops tauschii, MapMan bin assignment (PLAZA 5.0)

Identifier: 19.1.1.2
Parent bin: Protein homeostasis > protein quality control > ER Quality Control (ERQC) machinery
Child terms with annotated genes: Protein homeostasis > protein quality control > ER Quality Control (ERQC) machinery > BiP chaperone system > ERdj3B-BiP-SDF2 chaperone complex (6); Protein homeostasis > protein quality control > ER Quality Control (ERQC) machinery > BiP chaperone system > co-chaperone (P58/ERdj6) (1); Protein homeostasis > protein quality control > ER Quality Control (ERQC) machinery > BiP chaperone system > co-chaperone (ERdj7) (1); Protein homeostasis > protein quality control > ER Quality Control (ERQC) machinery > BiP chaperone system > nucleotide exchange factor (Grp170) (1); Protein homeostasis > protein quality control > ER Quality Control (ERQC) machinery > BiP chaperone system > nucleotide exchange factor (Sil1) (1)

Protein homeostasis > protein quality control > ER Quality Control (ERQC) machinery > BiP chaperone system > ERdj3B-BiP-SDF2 chaperone complex (6):
- AET1Gv20297000
- AET1Gv20263400
- AET7Gv20820400
- AET1Gv20297400
- AET7Gv21120800
- AET7Gv20415800

Protein homeostasis > protein quality control > ER Quality Control (ERQC) machinery > BiP chaperone system > co-chaperone (P58/ERdj6) (1):
- AET3Gv21259700

Protein homeostasis > protein quality control > ER Quality Control (ERQC) machinery > BiP chaperone system > co-chaperone (ERdj7) (1):
- AET3Gv20005900

Protein homeostasis > protein quality control > ER Quality Control (ERQC) machinery > BiP chaperone system > nucleotide exchange factor (Grp170) (1):
- AET6Gv20699100

Protein homeostasis > protein quality control > ER Quality Control (ERQC) machinery > BiP chaperone system > nucleotide exchange factor (Sil1) (1):
- AET5Gv20688500
